EMBL GEMs Nitrosococcus oceani ATCC 19707: Alanine and Aspartate Metabolism
Organism: Nitrosococcus oceani ATCC 19707
6 reactions and 11 genes.
The model file names no subsystems; reactions are grouped by the subsystem or pathway that their identifiers have in BiGG, VMH, KEGG or MetaCyc, so a group may be only a fragment of its pathway.

1. Alanine racemase, EC 5.1.1.1
   L-Alanine <-> D-Alanine  (cytosol)
   Genes: WP_002813537.1

2. L-alanine transaminase, EC 2.6.1.2
   2-Oxoglutarate + L-Alanine <-> L-Glutamate + Pyruvate  (cytosol)
   Genes: WP_002810611.1 or WP_002810740.1

3. Aspartate transaminase, EC 2.6.1.1
   2-Oxoglutarate + L-Aspartate <-> L-Glutamate + Oxaloacetate  (cytosol)
   Genes: WP_002810330.1 or WP_002810611.1 or WP_002811554.1 or WP_011330505.1

4. E L-alanine-alpha-keto acid aminotransferase, EC 2.6.1.12
   L-Alanine + Oxaloacetate <-> L-Aspartate + Pyruvate  (cytosol)
   Genes: WP_002811598.1

5. Asparagine synthase (glutamine-hydrolysing), EC 6.3.5.4
   L-Aspartate + ATP + L-Glutamine + H2O -> AMP + L-Asparagine + L-Glutamate + H+ + Diphosphate  (cytosol)
   Genes: WP_002811120.1 or WP_002811447.1 or WP_002811467.1

6. L-aspartate oxidase, EC 1.4.3.2
   L-Aspartate + H2O + O2 -> Hydrogen peroxide + Ammonium + Oxaloacetate  (cytosol)
   Genes: WP_002811024.1

Genes: WP_002813537.1, WP_002810611.1, WP_002810740.1, WP_002811120.1, WP_002811447.1, WP_002811467.1, WP_002811024.1, WP_002810330.1, WP_002811554.1, WP_011330505.1, WP_002811598.1